Phosphotransferase system (PTS) - Companilactobacillus heilongjiangensis
KEGG pathway lhi02060
Organism: Companilactobacillus heilongjiangensis (Prokaryotes > Bacteria > Bacilli > Companilactobacillus)
The steps and any description are KEGG's general ones. This genome's genes are matched to them by orthology.
Class: Environmental Information Processing > Membrane transport

The phosphoenolpyruvate (PEP)-dependent phosphotransferase system (PTS) is a major mechanism used by bacteria for uptake of carbohydrates, particularly hexoses, hexitols, and disaccharides, where the source of energy is from PEP. The PTS consists of two general components, enzyme I (EI) and histidine phosphocarrier protein (HPr), and of membrane-bound sugar specific permeases (enzymes II). Each enzyme II (EII) complex consists of one or two hydrophobic integral membrane domains (domains C and D) and two hydrophilic domains (domains A and B). EII complexes may exist as distinct proteins or as a single multidomain protein. The PTS catalyzes the uptake of carbohydrates and their conversion into their respective phosphoesters during transport. There are four successive phosphoryl transfers in the PTS. Initial autophosphorylation of EI, using PEP as a substrate, is followed by transfer of the phosphoryl group from EI to HPr. EIIA catalyzes the self-phosphoryl transfer from HPr after which the phosphoryl group is transferred to histidine or cysteine residues of EIIB. The sugar is transported through the membrane-bound EIIC and is phosphorylated by the appropriate sugar-specific EIIB.

Interactions and regulation (reference wiring, genes placed by orthology):
  Key: -> activation, -| inhibition, => induced expression, =| repressed expression, --- binding, -+- dissociation, ..> indirect effect, -/- lost interaction, ... state change.
  JP39_08475 [ptsI] -> JP39_08480 [ptsH] (phosphorylation)
  JP39_08480 [ptsH] -> JP39_00140 [crr] group (JP39_00140 [crr], JP39_03015 [crr], JP39_03560 [crr], JP39_05650 [crr]); JP39_02275 [nagE]; JP39_00140 [crr] group; JP39_00250 [scrA]/JP39_08685 [scrA]; JP39_02120 [bglF] group (JP39_02120 [bglF], JP39_02155 [bglF], JP39_03020 [bglF], JP39_03550 [bglF], JP39_03580 [bglF], JP39_03880 [bglF], JP39_09510 [bglF]); the complex of JP39_05100 [lacE] + JP39_05095 [lacF]; the complex of JP39_00305 [celB] group (JP39_00305 [celB], JP39_03070 [celB], JP39_03400 [celB], JP39_04100 [celB], JP39_05055 [celB], JP39_08900 [celB], JP39_10395 [celB], JP39_10885 [celB]) + JP39_03395 [celA] group (JP39_03395 [celA], JP39_03905 [celA], JP39_05030 [celA], JP39_10890 [celA]) + JP39_03405 [celC]/JP39_05035 [celC]/JP39_10880 [celC]; the complex of JP39_00870 [manZ]/JP39_02295 [manZ]/JP39_04230 [manZ] + JP39_00865 [manY]/JP39_02290 [manY]/JP39_04225 [manY] + JP39_00875 [manXa]/JP39_02285 [manX]/JP39_04235 [manX]; JP39_10805 [agaF]; gatC; the complex of JP39_11240 [gatB] + JP39_05275 [gatC]/JP39_11235 [gatC] + JP39_11245 [gatA] (phosphorylation)
  JP39_00140 [crr] group is linked to D-Glucose 6-phosphate (relation type not given)
  The complex of JP39_00870 [manZ]/JP39_02295 [manZ]/JP39_04230 [manZ] + JP39_00865 [manY]/JP39_02290 [manY]/JP39_04225 [manY] + JP39_00875 [manXa]/JP39_02285 [manX]/JP39_04235 [manX] is linked to D-Mannose 6-phosphate (relation type not given)
  JP39_02275 [nagE] is linked to N-Acetyl-D-glucosamine 6-phosphate (relation type not given)
  JP39_00140 [crr] group is linked to Maltose 6'-phosphate/D-Glucose 6-phosphate (relation type not given)
  JP39_02120 [bglF] group is linked to Arbutin 6-phosphate/Salicin 6-phosphate (relation type not given)
  JP39_00250 [scrA]/JP39_08685 [scrA] is linked to Sucrose 6-phosphate (relation type not given)
  JP39_00140 [crr] group is linked to Arbutin 6-phosphate/Salicin 6-phosphate/6-Phospho-beta-D-glucosyl-(1,4)-D-glucose (relation type not given)
  JP39_10805 [agaF] is linked to D-Galactosamine 6-phosphate (relation type not given)
  JP39_10805 [agaF] is linked to N-Acetyl-D-galactosamine 6-phosphate (relation type not given)
  JP39_00140 [crr] group is linked to N-Acetylmuramic acid 6-phosphate (relation type not given)
  JP39_00140 [crr] group is linked to alpha,alpha'-Trehalose 6-phosphate (relation type not given)
  gatC is linked to Galactitol 1-phosphate (relation type not given)
  The complex of JP39_05100 [lacE] + JP39_05095 [lacF] is linked to Lactose 6'-phosphate (relation type not given)
  The complex of JP39_11240 [gatB] + JP39_05275 [gatC]/JP39_11235 [gatC] + JP39_11245 [gatA] is linked to D-Galactose 6-phosphate (relation type not given)
  The complex of JP39_00305 [celB] group + JP39_03395 [celA] group + JP39_03405 [celC]/JP39_05035 [celC]/JP39_10880 [celC] is linked to N,N'-Diacetylchitobiose 6'-phosphate/6-Phospho-beta-D-glucosyl-(1,4)-D-glucose (relation type not given)
  JP39_08480 [ptsH] -> JP39_05315 [fruA]/JP39_10895 [fruA]/JP39_05245 [fruB] (phosphorylation)
  D-Glucose is linked to JP39_00140 [crr] group (relation type not given)
  D-Mannose is linked to the complex of JP39_00870 [manZ]/JP39_02295 [manZ]/JP39_04230 [manZ] + JP39_00865 [manY]/JP39_02290 [manY]/JP39_04225 [manY] + JP39_00875 [manXa]/JP39_02285 [manX]/JP39_04235 [manX] (relation type not given)
  JP39_05320 [fruK] is linked to beta-D-Fructose 1,6-bisphosphate (relation type not given)
  N-Acetyl-D-glucosamine is linked to JP39_02275 [nagE] (relation type not given)
  Maltose/D-Glucose is linked to JP39_00140 [crr] group (relation type not given)
  Sucrose is linked to JP39_00250 [scrA]/JP39_08685 [scrA] (relation type not given)
  Arbutin/Salicin is linked to JP39_02120 [bglF] group (relation type not given)
  Arbutin/Salicin/Cellobiose is linked to JP39_00140 [crr] group (relation type not given)
  N-Acetyl-D-galactosamine is linked to JP39_10805 [agaF] (relation type not given)
  D-Galactosamine is linked to JP39_10805 [agaF] (relation type not given)
  alpha,alpha-Trehalose is linked to JP39_00140 [crr] group (relation type not given)
  N-Acetylmuramate is linked to JP39_00140 [crr] group (relation type not given)
  Galactitol is linked to gatC (relation type not given)
  Lactose is linked to the complex of JP39_05100 [lacE] + JP39_05095 [lacF] (relation type not given)
  D-Galactose is linked to the complex of JP39_11240 [gatB] + JP39_05275 [gatC]/JP39_11235 [gatC] + JP39_11245 [gatA] (relation type not given)
  Cellobiose/Chitobiose is linked to the complex of JP39_00305 [celB] group + JP39_03395 [celA] group + JP39_03405 [celC]/JP39_05035 [celC]/JP39_10880 [celC] (relation type not given)

Genes:
  JP39_08475: phosphoenolpyruvate-protein phosphotransferase [K08483; EC 2.7.3.9]
  JP39_08480: phosphocarrier protein HPr [K02784]
  JP39_00140: PTS glucose transporter subunit IIABC [K02777; EC 2.7.1.-]
  JP39_03015: hypothetical protein [K02777; EC 2.7.1.-]
  JP39_03560: hypothetical protein [K02777; EC 2.7.1.-]
  JP39_05650: PTS glucose transporter subunit IIABC [K02777; EC 2.7.1.-]
  JP39_02275: PTS N-acetylglucosamine transporter subunit IIABC [K02804; EC 2.7.1.193]
  JP39_00250: PTS trehalose transporter subunit IIBC [K02810; EC 2.7.1.211]
  JP39_08685: PTS sucrose transporter subunit IIABC [K02810; EC 2.7.1.211]
  JP39_02120: hypothetical protein [K02757; EC 2.7.1.-]
  JP39_02155: beta-xylosidase [K02757; EC 2.7.1.-]
  JP39_03020: PTS beta-glucoside transporter subunit IIABC [K02757; EC 2.7.1.-]
  JP39_03550: PTS beta-glucoside transporter subunit IIABC [K02757; EC 2.7.1.-]
  JP39_03580: PTS sucrose transporter subunit IIBC [K02757; EC 2.7.1.-]
  JP39_03880: PTS beta-glucoside transporter subunit IIABC [K02757; EC 2.7.1.-]
  JP39_09510: PTS beta-glucoside transporter subunit IIABC [K02757; EC 2.7.1.-]
  JP39_00125: PTS alpha-glucoside transporter subunit IICB [K02750; EC 2.7.1.208, 2.7.1.-]
  JP39_00155: PTS sugar transporter subunit IIC [K02750; EC 2.7.1.208, 2.7.1.-]
  JP39_05095: PTS lactose transporter subunit IIA [K02786; EC 2.7.1.207]
  JP39_05100: PTS lactose transporter subunit IIB [K02788; EC 2.7.1.207]
  JP39_03405: PTS cellobiose transporter subunit IIA [K02759; EC 2.7.1.196, 2.7.1.205]
  JP39_05035: PTS cellobiose transporter subunit IIA [K02759; EC 2.7.1.196, 2.7.1.205]
  JP39_10880: PTS lactose transporter subunit IIA [K02759; EC 2.7.1.196, 2.7.1.205]
  JP39_03395: transcription antiterminator [K02760; EC 2.7.1.196, 2.7.1.205]
  JP39_03905: PTS sugar transporter [K02760; EC 2.7.1.196, 2.7.1.205]
  JP39_05030: PTS sugar transporter [K02760; EC 2.7.1.196, 2.7.1.205]
  JP39_10890: PTS lactose transporter subunit IIB [K02760; EC 2.7.1.196, 2.7.1.205]
  JP39_00305: PTS cellbiose transporter subunit IIC [K02761]
  JP39_03070: PTS sugar transporter subunit IIA [K02761]
  JP39_03400: PTS lactose transporter subunit IIC [K02761]
  JP39_04100: hypothetical protein [K02761]
  JP39_05055: oligo-beta-mannoside permease IIC protein [K02761]
  JP39_08900: PTS sugar transporter subunit IIC [K02761]
  JP39_10395: PTS cellobiose transporter subunit IIC [K02761]
  JP39_10885: protein-N(pi)-phosphohistidine--sugar phosphotransferase [K02761]
  JP39_00875: PTS sugar transporter [K02793; EC 2.7.1.191]
  JP39_02285: PTS mannose transporter subunit IIAB [K02794; EC 2.7.1.191]
  JP39_04235: PTS mannose transporter subunit IIAB [K02794; EC 2.7.1.191]
  JP39_00865: PTS fructose transporter subunit IIC [K02795]
  JP39_02290: PTS mannose transporter subunit IIC [K02795]
  JP39_04225: hypothetical protein [K02795]
  JP39_00870: PTS fructose transporter subunit IID [K02796]
  JP39_02295: PTS mannose family transporter subunit IID [K02796]
  JP39_04230: PTS mannose transporter subunit IID [K02796]
  JP39_10805: PTS fructose transporter subunit IIA [K02744; EC 2.7.1.-]
  gatC (JP39_01380): PTS galactitol transporter subunit IIC [K02775]
  JP39_11245: PTS sugar transporter subunit IIA [K20112; EC 2.7.1.204]
  JP39_11240: PTS fructose transporter subunit IIB [K20113; EC 2.7.1.204]
  JP39_05275: PTS glucitol transporter subunit IIA [K20114]
  JP39_11235: PTS glucitol transporter subunit IIA [K20114]
  JP39_05315: PTS fructose transporter subunit IIC [K02770; EC 2.7.1.202]
  JP39_10895: PTS fructose transporter subunit IIA [K02770; EC 2.7.1.202]
  JP39_05245: hypothetical protein [K02768; EC 2.7.1.202]
  JP39_05320: phosphofructokinase [K00882; EC 2.7.1.56]
